Pathway: Cysteine and methionine metabolism - Zeus faber (John dory)
KEGG pathway zfa00270
Organism: Zeus faber (John dory) (Eukaryotes > Animals > Fishes > Zeiformes)
The steps and any description are KEGG's general ones. This genome's genes are matched to them by orthology.
Only part of this genome's gene assignments is listed here.
Class: Metabolism > Amino acid metabolism

Methionine degradation (module M00035, partly present):
1. L-Methionine => S-Adenosyl-L-methionine. Orthophosphate + Diphosphate + S-Adenosyl-L-methionine <=> ATP + L-Methionine + H2O (R00177, EC 2.5.1.6). Catalysed by S-adenosylmethionine synthetase: mat2ab (307232783), mat2b (307239720), mat1a (307242504), mat2al (307243213), mat2aa (307243473), LOC307245806 (307245806).
2. S-Adenosyl-L-methionine => S-Adenosyl-L-homocysteine. Reaction R04858.
3. S-Adenosyl-L-homocysteine => L-Homocysteine. Reaction R00192.
4. L-Serine + L-Homocysteine => L-Cystathionine. L-Serine + L-Homocysteine <=> L-Cystathionine + H2O (R01290, EC 4.2.1.22). Catalysed by cystathionine beta-synthase: cbsa (307227373), cbsb (307243694).

Further reactions:
  S-Methyl-5-thio-D-ribose 1-phosphate <=> S-Methyl-5-thio-D-ribulose 1-phosphate (R04420, EC 5.3.1.23). Catalysed by methylthioribose-1-phosphate isomerase: mri1 (307229132).
  L-Cystathionine => L-Homocysteine. L-Cystathionine + H2O <=> L-Homocysteine + Ammonia + Pyruvate (R01286, EC 4.4.1.13). Catalysed by kynurenine---oxoglutarate transaminase / cysteine-S-conjugate beta-lyase / glutamine---phenylpyruvate transaminase: LOC307231317 (307231317), kyat1 (307243134), LOC307243231 (307243231).
  L-Homocysteine => L-Methionine. Betaine + L-Homocysteine <=> N,N-Dimethylglycine + L-Methionine (R02821, EC 2.1.1.5). Catalysed by betaine-homocysteine S-methyltransferase: LOC307232231 (307232231), LOC307232418 (307232418), LOC307233028 (307233028), LOC307242893 (307242893).
  L-Homocysteine => L-Methionine. S-Methyl-L-methionine + L-Homocysteine <=> 2 L-Methionine (R11063, EC 2.1.1.10). Catalysed by homocysteine S-methyltransferase: LOC307237079 (307237079).
  L-Cysteine <=> Pyruvate. L-Cysteine + H2O <=> Hydrogen sulfide + Pyruvate + Ammonia (R00782, EC 4.4.1.13). Catalysed by kynurenine---oxoglutarate transaminase / cysteine-S-conjugate beta-lyase / glutamine---phenylpyruvate transaminase: LOC307231317, kyat1, LOC307243231.
  L-Cystine => Thiocysteine. L-Cystine + H2O <=> Pyruvate + Ammonia + Thiocysteine (R02408, EC 4.4.1.13). Catalysed by kynurenine---oxoglutarate transaminase / cysteine-S-conjugate beta-lyase / glutamine---phenylpyruvate transaminase: LOC307231317, kyat1, LOC307243231.
